Pathway: Bacterial chemotaxis - Pseudomonas parafulva
KEGG pathway ppv02030
Organism: Pseudomonas parafulva (Prokaryotes > Bacteria > other Gammaproteobacteria > Pseudomonas)
Genes are placed on KEGG's reference pathway by orthology. The organism may not use every step.
Class: Cellular Processes > Cell motility

Interactions and regulation (reference wiring, genes placed by orthology)
  NJ69_07955 [cheA]/NJ69_10840 [cheA] activates NJ69_07965 [cheY]/NJ69_10850 [cheY], NJ69_07930 [cheB] group (NJ69_07930 [cheB], NJ69_05135 [cheB], NJ69_10835 [cheB], NJ69_07230 [cheBR]) and NJ69_04670 [cheV]/NJ69_00765 [cheV]/NJ69_11120 [cheV] by phosphorylation.
  NJ69_07930 [cheB] group activates and inhibits NJ69_19820 [mcp] group (NJ69_19820 [mcp], NJ69_14415 [mcp], NJ69_15070 [mcp], NJ69_15185 [mcp], NJ69_16995 [mcp], NJ69_08965 [mcp], NJ69_07025 [mcp], NJ69_07190 [mcp], NJ69_08375 [mcp], NJ69_00130 [mcp], NJ69_00665 [mcp], NJ69_04555 [mcp], NJ69_04620 [mcp], NJ69_05675 [mcp], NJ69_10285 [mcp], NJ69_11620 [mcp], NJ69_12145 [mcp], NJ69_13160 [mcp], NJ69_07950 [mcp], NJ69_07970 [mcp], NJ69_20750 [mcp], NJ69_20755 [mcp], NJ69_22035 [mcp]) and NJ69_03450 [aer]/NJ69_04510 [aer] by demethylation.
  NJ69_03450 [aer]/NJ69_04510 [aer] activates the complex of NJ69_07945 [cheW]/NJ69_10810 [cheW]/NJ69_10815 [cheW] + NJ69_07955 [cheA]/NJ69_10840 [cheA].
  NJ69_19820 [mcp] group activates the complex of NJ69_07945 [cheW]/NJ69_10810 [cheW]/NJ69_10815 [cheW] + NJ69_07955 [cheA]/NJ69_10840 [cheA].
  NJ69_07965 [cheY]/NJ69_10850 [cheY] acts indirectly on the complex of fliN + NJ69_10905 [fliM] + NJ69_10950 [fliG].
  The complex of fliN + NJ69_10905 [fliM] + NJ69_10950 [fliG] acts indirectly on the complex of motC/NJ69_21350 [motA] + NJ69_10825 [motB]/NJ69_21355 [motB].
  NJ69_07935 [cheD] activates NJ69_19820 [mcp] group and NJ69_03450 [aer]/NJ69_04510 [aer].
  NJ69_17275 [cheR] group (NJ69_17275 [cheR], NJ69_07940 [cheR], NJ69_05130 [cheR], NJ69_11115 [cheR], NJ69_07230 [cheBR]) activates and inhibits NJ69_19820 [mcp] group and NJ69_03450 [aer]/NJ69_04510 [aer] by methylation.
  NJ69_10845 [cheZ] inhibits NJ69_07965 [cheY]/NJ69_10850 [cheY] by dephosphorylation.
  fliN inhibits NJ69_07965 [cheY]/NJ69_10850 [cheY] by dephosphorylation.
  D-Ribose activates NJ69_05440 [rbsB].
  Dipeptide activates NJ69_01205 [dppA] group (NJ69_01205 [dppA], NJ69_01215 [dppA], NJ69_01220 [dppA], NJ69_18385 [dppA]).

Genes
  NJ69_19820: chemotaxis protein [K03406]
  NJ69_14415: chemotaxis protein [K03406]
  NJ69_15070: chemotaxis protein [K03406]
  NJ69_15185: chemotaxis protein [K03406]
  NJ69_16995: chemotaxis protein [K03406]
  NJ69_08965: chemotaxis protein [K03406]
  NJ69_07025: chemotaxis protein [K03406]
  NJ69_07190: chemotaxis protein [K03406]
  NJ69_08375: pili assembly chaperone [K03406]
  NJ69_00130: chemotaxis protein [K03406]
  NJ69_00665: chemotaxis protein [K03406]
  NJ69_04555: chemotaxis protein [K03406]
  NJ69_04620: chemotaxis protein [K03406]
  NJ69_05675: chemotaxis protein [K03406]
  NJ69_10285: chemotaxis protein [K03406]
  NJ69_11620: chemotaxis protein [K03406]
  NJ69_12145: hypothetical protein [K03406]
  NJ69_13160: chemotaxis protein [K03406]
  NJ69_07950: chemotaxis protein [K03406]
  NJ69_07970: chemotaxis protein [K03406]
  NJ69_20750: chemotaxis protein [K03406]
  NJ69_20755: chemotaxis protein [K03406]
  NJ69_22035: chemotaxis protein [K03406]
  NJ69_03450: chemotaxis protein [K03776]
  NJ69_04510: chemotaxis protein [K03776]
  NJ69_05440: LacI family transcriptional regulator [K10439]
  NJ69_01205: peptide ABC transporter substrate-binding protein [K12368]
  NJ69_01215: peptide ABC transporter substrate-binding protein [K12368]
  NJ69_01220: peptide ABC transporter substrate-binding protein [K12368]
  NJ69_18385: peptide ABC transporter substrate-binding protein [K12368]
  NJ69_07955: chemotaxis protein CheA [K03407; EC 2.7.13.3]
  NJ69_10840: chemotaxis protein CheA [K03407; EC 2.7.13.3]
  NJ69_07945: chemotaxis protein CheW [K03408]
  NJ69_10810: chemotaxis protein CheW [K03408]
  NJ69_10815: chemotaxis protein CheW [K03408]
  NJ69_07965: chemotaxis protein CheY [K03413]
  NJ69_10850: histidine kinase [K03413]
  NJ69_10845: protein phosphatase [K03414]
  NJ69_07930: chemotaxis protein CheY [K03412; EC 3.1.1.61, 3.5.1.44]
  NJ69_05135: chemotaxis protein CheB [K03412; EC 3.1.1.61, 3.5.1.44]
  NJ69_10835: chemotaxis protein CheY [K03412; EC 3.1.1.61, 3.5.1.44]
  NJ69_07230: chemotaxis protein [K13924; EC 2.1.1.80, 3.1.1.61]
  NJ69_04670: chemotaxis protein CheW [K03415]
  NJ69_00765: chemotaxis protein CheW [K03415]
  NJ69_11120: chemotaxis protein CheW [K03415]
  NJ69_07935: chemotaxis protein CheD [K03411; EC 3.5.1.44]
  NJ69_17275: protein-glutamate O-methyltransferase [K00575; EC 2.1.1.80]
  NJ69_07940: SAM-dependent methyltransferase [K00575; EC 2.1.1.80]
  NJ69_05130: chemotaxis protein CheR [K00575; EC 2.1.1.80]
  NJ69_11115: chemotaxis protein [K00575; EC 2.1.1.80]
  NJ69_10950: flagellar motor switch protein FliG [K02410]
  NJ69_10905: flagellar motor switch protein FliM [K02416]
  fliN (NJ69_10900): flagellar motor switch protein [K02417]
  motC (NJ69_10830): flagellar motor protein [K02556]
  NJ69_21350: flagellar motor protein MotA [K02556]
  NJ69_10825: flagellar motor protein MotD [K02557]
  NJ69_21355: flagellar motor protein MotB [K02557]
